Alanine, aspartate and glutamate metabolism - Bradyrhizobium elkanii
KEGG pathway bel00250
Organism: Bradyrhizobium elkanii (Prokaryotes > Bacteria > Alphaproteobacteria > Bradyrhizobium)
Projected from a reference pathway through KEGG orthologs, so not all of it need apply to this organism.
Class: Metabolism > Amino acid metabolism

[Reactions]
Succinate semialdehyde => Succinate. Succinate semialdehyde + NAD+ + H2O <=> Succinate + NADH + H+ (R00713, EC 1.2.1.16). Catalysed by succinate-semialdehyde dehydrogenase / glutarate-semialdehyde dehydrogenase: gabD (BE61_09730).
Succinate semialdehyde => Succinate. Succinate semialdehyde + NADP+ + H2O <=> Succinate + NADPH + H+ (R00714, EC 1.2.1.16, 1.2.1.79). Catalysed by succinate-semialdehyde dehydrogenase / glutarate-semialdehyde dehydrogenase: gabD.
L-Glutamate <=> Ammonia + 2-Oxoglutarate. L-Glutamate + NAD+ + H2O <=> 2-Oxoglutarate + Ammonia + NADH + H+ (R00243, EC 1.4.1.2). Catalysed by glutamate dehydrogenase: BE61_10450.
L-Glutamate <=> Ammonia + 2-Oxoglutarate. L-Glutamate + NADP+ + H2O <=> 2-Oxoglutarate + Ammonia + NADPH + H+ (R00248, EC 1.4.1.13). Catalysed by glutamate synthase (NADPH) large chain: gltB (BE61_85640); glutamate synthase (NADPH) small chain: gltD (BE61_85650).
L-Glutamine + 2-Oxoglutarate => L-Glutamate. 2 L-Glutamate + NADP+ <=> L-Glutamine + 2-Oxoglutarate + NADPH + H+ (R00114, EC 1.4.1.13). Catalysed by glutamate synthase (NADPH) large chain: gltB; glutamate synthase (NADPH) small chain: gltD.
L-Glutamate => L-Glutamine. ATP + L-Glutamate + Ammonia <=> ADP + Orthophosphate + L-Glutamine (R00253, EC 6.3.1.2). Catalysed by glutamine synthetase: BE61_37720, glnA (BE61_53380), glnA (BE61_54410), glnII (BE61_60720), BE61_76670, BE61_90360.
L-Glutamine => Ammonia + L-Glutamate. L-Glutamine + H2O <=> L-Glutamate + Ammonia (R00256, EC 3.5.1.2, 6.3.5.5). Catalysed by glutaminase: BE61_47430, glsA (BE61_63200); carbamoyl-phosphate synthase large subunit: carB (BE61_82410); carbamoyl-phosphate synthase small subunit: carA (BE61_82270); phosphoribosylformylglycinamidine synthase subunit PurQ / glutaminase: purQ (BE61_42890).
L-Glutamine => Carbamoyl phosphate. 2 ATP + L-Glutamine + HCO3- + H2O <=> 2 ADP + Orthophosphate + L-Glutamate + Carbamoyl phosphate (R00575, EC 6.3.5.5). Catalysed by carbamoyl-phosphate synthase large subunit: carB; carbamoyl-phosphate synthase small subunit: carA.
L-Glutamine => D-Glucosamine 6-phosphate. L-Glutamine + D-Fructose 6-phosphate <=> L-Glutamate + D-Glucosamine 6-phosphate (R00768, EC 2.6.1.16). Catalysed by glutamine---fructose-6-phosphate transaminase (isomerizing): glmS (BE61_57520), nodM (BE61_81160).
L-Glutamine => 5-Phosphoribosylamine. 5-Phosphoribosylamine + Diphosphate + L-Glutamate <=> L-Glutamine + 5-Phospho-alpha-D-ribose 1-diphosphate + H2O (R01072, EC 2.4.2.14). Catalysed by amidophosphoribosyltransferase: purF (BE61_61650).
(S)-1-Pyrroline-5-carboxylate <=> L-Glutamate. (S)-1-Pyrroline-5-carboxylate + NAD+ + 2 H2O <=> L-Glutamate + NADH + H+ (R00707, EC 1.2.1.88). Catalysed by RHH-type transcriptional regulator, proline utilization regulon repressor / proline dehydrogenase / delta 1-pyrroline-5-carboxylate dehydrogenase: putA (BE61_32390).
(S)-1-Pyrroline-5-carboxylate <=> L-Glutamate. (S)-1-Pyrroline-5-carboxylate + NADP+ + 2 H2O <=> L-Glutamate + NADPH + H+ (R00708, EC 1.2.1.88). Catalysed by RHH-type transcriptional regulator, proline utilization regulon repressor / proline dehydrogenase / delta 1-pyrroline-5-carboxylate dehydrogenase: putA.
Pyruvate => L-Alanine. L-Alanine + NAD+ + H2O <=> Pyruvate + Ammonia + NADH + H+ (R00396, EC 1.4.1.1). Catalysed by alanine dehydrogenase: ald (BE61_28760), aldA (BE61_80870).
L-Alanine => Pyruvate. L-Alanine + Glyoxylate <=> Pyruvate + Glycine (R00369, EC 2.6.1.44). Catalysed by alanine-glyoxylate transaminase / serine-glyoxylate transaminase / serine-pyruvate transaminase: BE61_04840, BE61_39880, BE61_39900.
L-Aspartate <=> Oxaloacetate. L-Aspartate + 2-Oxoglutarate <=> Oxaloacetate + L-Glutamate (R00355, EC 2.6.1.1). Catalysed by aspartate aminotransferase: BE61_01720, aatA (BE61_17980), aatA (BE61_24370).
L-Aspartate => Oxaloacetate. L-Aspartate + H2O + Oxygen <=> Oxaloacetate + Ammonia + Hydrogen peroxide (R00357, EC 1.4.3.16). Catalysed by L-aspartate oxidase: nadB (BE61_53180).
L-Aspartate => L-Alanine. L-Aspartate <=> L-Alanine + CO2 (R00397, EC 4.1.1.12). Catalysed by aspartate 4-decarboxylase: BE61_65300.
L-Asparagine => L-Aspartate. L-Asparagine + H2O <=> L-Aspartate + Ammonia (R00485, EC 3.5.1.1). Catalysed by L-asparaginase: BE61_22040.
L-Aspartate => Fumarate. L-Aspartate <=> Fumarate + Ammonia (R00490, EC 4.3.1.1). Catalysed by aspartate ammonia-lyase: aspA (BE61_12680), aspA (BE61_79390).
L-Aspartate <=> D-Aspartate (R00491, EC 5.1.1.13). Catalysed by aspartate racemase: BE61_79490.
L-Aspartate <=> L-Asparagine. ATP + L-Aspartate + L-Glutamine + H2O <=> AMP + Diphosphate + L-Asparagine + L-Glutamate (R00578, EC 6.3.5.4). Catalysed by asparagine synthase (glutamine-hydrolysing): asnB (BE61_04110), BE61_19480, BE61_27450, BE61_40240, BE61_40350, BE61_40430, BE61_79800.
L-Aspartate => N6-(1,2-Dicarboxyethyl)-AMP. GTP + IMP + L-Aspartate <=> GDP + Orthophosphate + N6-(1,2-Dicarboxyethyl)-AMP (R01135, EC 6.3.4.4). Catalysed by adenylosuccinate synthase: purA (BE61_24960).
N6-(1,2-Dicarboxyethyl)-AMP => Fumarate. N6-(1,2-Dicarboxyethyl)-AMP <=> Fumarate + AMP (R01083, EC 4.3.2.2). Catalysed by adenylosuccinate lyase: purB (BE61_42820).
L-Aspartate => N-Carbamoyl-L-aspartate. Carbamoyl phosphate + L-Aspartate <=> Orthophosphate + N-Carbamoyl-L-aspartate (R01397, EC 2.1.3.2). Catalysed by aspartate carbamoyltransferase catalytic subunit: BE61_50090.
L-Aspartate => N-(L-Arginino)succinate. ATP + L-Citrulline + L-Aspartate <=> AMP + Diphosphate + N-(L-Arginino)succinate (R01954, EC 6.3.4.5). Catalysed by argininosuccinate synthase: argG (BE61_06430).
N-(L-Arginino)succinate => Fumarate. N-(L-Arginino)succinate <=> Fumarate + L-Arginine (R01086, EC 4.3.2.1). Catalysed by argininosuccinate lyase: argH (BE61_18020).

[Compounds on the reference map, across all species]
Ammonia; Pyruvate; L-Glutamate; 2-Oxoglutarate; Oxaloacetate; L-Alanine; Succinate; L-Aspartate; L-Glutamine; Fumarate; L-Asparagine; Citrate; Carbamoyl phosphate; Succinate semialdehyde; 4-Aminobutanoate; D-Glucosamine 6-phosphate; D-Aspartate; N-Carbamoyl-L-aspartate; 2-Oxoglutaramate; N-Acetyl-L-aspartate; 2-Oxosuccinamate; 5-Phosphoribosylamine; N-(L-Arginino)succinate; N6-(1,2-Dicarboxyethyl)-AMP; (S)-1-Pyrroline-5-carboxylate; N-Acetylaspartylglutamate; beta-Citryl-L-glutamate; N-Acetylaspartylglutamylglutamate

[Related pathways]
Glycolysis / Gluconeogenesis; Citrate cycle (TCA cycle); Arginine biosynthesis; Purine metabolism; Pyrimidine metabolism; Glycine, serine and threonine metabolism; Monobactam biosynthesis; Lysine biosynthesis; Arginine and proline metabolism; Histidine metabolism; beta-Alanine metabolism; Cyanoamino acid metabolism; D-Amino acid metabolism; Glutathione metabolism; Amino sugar and nucleotide sugar metabolism; Pyruvate metabolism; Glyoxylate and dicarboxylate metabolism; Butanoate metabolism; C5-Branched dibasic acid metabolism; Nicotinate and nicotinamide metabolism; Pantothenate and CoA biosynthesis; Porphyrin metabolism; Nitrogen metabolism
